A KEGG organism pathway
Organism: Tenacibaculum tangerinum (Prokaryotes > Bacteria > Bacteroidota > Tenacibaculum)
Derived from the reference map by orthology, which does not show that the pathway is active here.
Only part of this genome's gene assignments is listed here.

[Interactions and regulation (reference wiring, genes placed by orthology)]
P8625_01055 [MMAB] activates Cob(II)alamin by binding.
Cobamide coenzyme activates scpA/P8625_07335 [MUT].
Cobamide coenzyme binds meaB.
meaB binds scpA/P8625_07335 [MUT].

[Genes]
metH (P8625_03975): methionine synthase [K00548; EC 2.1.1.13]
P8625_03985: homocysteine S-methyltransferase family protein [K00548; EC 2.1.1.13]
P8625_01055: cob(I)yrinic acid a,c-diamide adenosyltransferase [K00798; EC 2.5.1.17]
scpA (P8625_07325): methylmalonyl-CoA mutase [K01847; EC 5.4.99.2]
P8625_07335: methylmalonyl-CoA mutase subunit beta [K01847; EC 5.4.99.2]
meaB (P8625_00030): GTPase [K07588; EC 3.6.5.-]

This pathway is Cobalamin transport and metabolism - Tenacibaculum tangerinum.
KEGG pathway ttg04980
Class: Organismal Systems > Digestive system
